A KEGG organism pathway
Organism: Streptomyces pratensis (Prokaryotes > Bacteria > Actinomycetota > Streptomyces)
Projected from a reference pathway through KEGG orthologs, so not all of it need apply to this organism.

## Reaction sequence 1 (genes listed for only part of it)
Step 1: L-Aspartate => 4-Phospho-L-aspartate. ATP + L-Aspartate <=> ADP + 4-Phospho-L-aspartate (R00480, EC 2.7.2.4). Catalysed by aspartate kinase: Sfla_3381.
Step 2: 4-Phospho-L-aspartate => L-Aspartate 4-semialdehyde. L-Aspartate 4-semialdehyde + Orthophosphate + NADP+ <=> 4-Phospho-L-aspartate + NADPH + H+ (R02291, EC 1.2.1.11). Catalysed by aspartate-semialdehyde dehydrogenase: Sfla_3382, Sfla_4236.
Step 3: L-Aspartate 4-semialdehyde <=> L-Homoserine. L-Homoserine + NAD+ <=> L-Aspartate 4-semialdehyde + NADH + H+ (R01773, EC 1.1.1.3). Catalysed by homoserine dehydrogenase: Sfla_1972. Alternatively: L-Homoserine + NADP+ <=> L-Aspartate 4-semialdehyde + NADPH + H+ (R01775, EC 1.1.1.3). Catalysed by homoserine dehydrogenase: Sfla_1972.
Step 4: L-Homoserine <=> O-Succinyl-L-homoserine. Succinyl-CoA + L-Homoserine <=> CoA + O-Succinyl-L-homoserine (R01777, EC 2.3.1.46). Catalysed by homoserine O-acetyltransferase/O-succinyltransferase: Sfla_5940.
Step 5: O-Succinyl-L-homoserine => L-Cystathionine. O-Succinyl-L-homoserine + L-Cysteine <=> L-Cystathionine + Succinate (R03260, EC 2.5.1.48). Catalysed by cystathionine gamma-synthase: Sfla_2311.
Step 6: From the product of step 3: L-Homoserine => O-Phospho-L-homoserine. ATP + L-Homoserine <=> ADP + O-Phospho-L-homoserine (R01771, EC 2.7.1.39). Catalysed by homoserine kinase: Sfla_1970.
Step 7: O-Phospho-L-homoserine => L-Cystathionine. Reaction R13363. No gene is listed for this step.
Step 8: L-Cystathionine => L-Homocysteine. L-Cystathionine + H2O <=> L-Homocysteine + Ammonia + Pyruvate (R01286, EC 4.4.1.13). Catalysed by cysteine-S-conjugate beta-lyase: Sfla_3351, Sfla_5686.
Step 9: L-Homocysteine => L-Methionine. 5-Methyltetrahydrofolate + L-Homocysteine <=> Tetrahydrofolate + L-Methionine (R00946, EC 2.1.1.13). Catalysed by 5-methyltetrahydrofolate--homocysteine methyltransferase: Sfla_5179. Alternatively: 5-Methyltetrahydropteroyltri-L-glutamate + L-Homocysteine <=> Tetrahydropteroyltri-L-glutamate + L-Methionine (R04405, EC 2.1.1.14). Catalysed by 5-methyltetrahydropteroyltriglutamate--homocysteine methyltransferase: Sfla_0363.

## Reaction sequence 2
Step 1: L-Methionine => S-Adenosyl-L-methionine. Orthophosphate + Diphosphate + S-Adenosyl-L-methionine <=> ATP + L-Methionine + H2O (R00177, EC 2.5.1.6). Catalysed by S-adenosylmethionine synthetase: Sfla_5388.
Step 2: S-Adenosyl-L-methionine => S-Adenosyl-L-homocysteine. S-Adenosyl-L-methionine + DNA cytosine <=> S-Adenosyl-L-homocysteine + 5-Methylcytosine in DNA (R04858, EC 2.1.1.37). Catalysed by DNA (cytosine-5)-methyltransferase 1: Sfla_2970, Sfla_2568, Sfla_3672, Sfla_1288.
Step 3: S-Adenosyl-L-homocysteine => L-Homocysteine. S-Adenosyl-L-homocysteine + H2O <=> Adenosine + L-Homocysteine (R00192, EC 3.13.2.1). Catalysed by adenosylhomocysteinase: Sfla_3884.
Step 4: L-Serine + L-Homocysteine => L-Cystathionine. L-Serine + L-Homocysteine <=> L-Cystathionine + H2O (R01290, EC 4.2.1.22). Catalysed by cystathionine beta-synthase: Sfla_3825.

## Reaction sequence 3
Step 1: L-Serine <=> O-Acetyl-L-serine. L-Serine + Acetyl-CoA <=> O-Acetyl-L-serine + CoA (R00586, EC 2.3.1.30). Catalysed by serine O-acetyltransferase: Sfla_6199.
Step 2: O-Acetyl-L-serine + Hydrogen sulfide => L-Cysteine. O-Acetyl-L-serine + Hydrogen sulfide <=> L-Cysteine + Acetate (R00897, EC 2.5.1.47). Catalysed by cysteine synthase: Sfla_6198, Sfla_5776.

## Further reactions
  S-Adenosylmethioninamine => 5'-Methylthioadenosine. S-Adenosylmethioninamine + Putrescine <=> 5'-Methylthioadenosine + Spermidine (R01920, EC 2.5.1.16). Catalysed by spermidine synthase: Sfla_3346.
  5'-Methylthioadenosine => 5-Methylthio-D-ribose. 5'-Methylthioadenosine + H2O <=> Adenine + 5-Methylthio-D-ribose (R01401, EC 3.2.2.9). Catalysed by adenosylhomocysteine nucleosidase: Sfla_2288.
  5'-Methylthioadenosine => S-Methyl-5-thio-D-ribose 1-phosphate. 5'-Methylthioadenosine + Orthophosphate <=> Adenine + S-Methyl-5-thio-D-ribose 1-phosphate (R01402, EC 2.4.2.28). Catalysed by 5'-methylthioadenosine phosphorylase: Sfla_3697; purine-nucleoside/S-methyl-5'-thioadenosine phosphorylase / adenosine deaminase: Sfla_4739.
  S-Methyl-5-thio-D-ribose 1-phosphate <=> S-Methyl-5-thio-D-ribulose 1-phosphate (R04420, EC 5.3.1.23). Catalysed by methylthioribose-1-phosphate isomerase: Sfla_3893.
  S-Adenosyl-L-homocysteine => S-Ribosyl-L-homocysteine. S-Adenosyl-L-homocysteine + H2O <=> S-Ribosyl-L-homocysteine + Adenine (R00194, EC 3.2.2.9). Catalysed by adenosylhomocysteine nucleosidase: Sfla_2288.
  L-Cystathionine <=> L-Cysteine. L-Cystathionine + H2O <=> L-Cysteine + Ammonia + 2-Oxobutanoate (R01001, EC 4.4.1.1). Catalysed by cystathionine gamma-lyase: Sfla_3140.
  Methanethiol => L-Methionine. O-Acetyl-L-homoserine + Methanethiol <=> L-Methionine + Acetate (R00651, EC 2.5.1.49). Catalysed by O-acetylhomoserine (thiol)-lyase: Sfla_5941.
  L-Homocysteine => L-Methionine. S-Methyl-L-methionine + L-Homocysteine <=> 2 L-Methionine (R11063, EC 2.1.1.10). Catalysed by homocysteine S-methyltransferase: Sfla_1386.
  L-Homoserine => O-Acetyl-L-homoserine. Acetyl-CoA + L-Homoserine <=> CoA + O-Acetyl-L-homoserine (R01776, EC 2.3.1.31). Catalysed by homoserine O-acetyltransferase/O-succinyltransferase: Sfla_5940.
  O-Acetyl-L-homoserine => L-Homocysteine. O-Acetyl-L-homoserine + Hydrogen sulfide <=> L-Homocysteine + Acetate (R01287, EC 2.5.1.49). Catalysed by O-acetylhomoserine (thiol)-lyase: Sfla_5941.
  O-Acetyl-L-homoserine => L-Homocysteine. O-Acetyl-L-homoserine + Thiosulfate + Thioredoxin + H+ <=> L-Homocysteine + Sulfite + Thioredoxin disulfide + Acetate (R02026). Catalysed by cystathionine gamma-synthase: Sfla_2311; O-acetylhomoserine (thiol)-lyase: Sfla_5941.
  O-Acetyl-L-homoserine => L-Cystathionine. O-Acetyl-L-homoserine + L-Cysteine <=> L-Cystathionine + Acetate (R03217, EC 2.5.1.48). Catalysed by cystathionine gamma-synthase: Sfla_2311.
  O-Succinyl-L-homoserine => 2-Oxobutanoate. O-Succinyl-L-homoserine + H2O <=> 2-Oxobutanoate + Succinate + Ammonia (R00999, EC 2.5.1.48). Catalysed by cystathionine gamma-synthase: Sfla_2311.
  2-Oxobutanoate <=> (S)-2-Aminobutanoate. (S)-2-Aminobutanoate + 2-Oxoglutarate <=> 2-Oxobutanoate + L-Glutamate (R10991, EC 2.6.1.42). Catalysed by branched-chain amino acid aminotransferase: Sfla_1815, Sfla_5293.
  (S)-2-Aminobutanoate => gamma-L-Glutamyl-L-2-aminobutyrate. ATP + L-Glutamate + (S)-2-Aminobutanoate <=> ADP + Orthophosphate + gamma-L-Glutamyl-L-2-aminobutyrate (R10993, EC 6.3.2.2). Catalysed by glutamate---cysteine ligase: Sfla_0404.
  O-Succinyl-L-homoserine => L-Homocysteine. O-Succinyl-L-homoserine + Hydrogen sulfide <=> L-Homocysteine + Succinate (R01288, EC 2.5.1.48). Catalysed by cystathionine gamma-synthase: Sfla_2311.
  L-Cysteine <=> Pyruvate. L-Cysteine + H2O <=> Hydrogen sulfide + Pyruvate + Ammonia (R00782, EC 4.4.1.1, 4.4.1.13). Catalysed by cystathionine gamma-lyase: Sfla_3140; cysteine-S-conjugate beta-lyase: Sfla_3351, Sfla_5686.
  3-Sulfino-L-alanine => 3-Sulfinylpyruvate. 3-Sulfino-L-alanine + 2-Oxoglutarate <=> 3-Sulfinylpyruvate + L-Glutamate (R02619, EC 2.6.1.1). Catalysed by aspartate aminotransferase: Sfla_2542.
  Mercaptopyruvate => Pyruvate. Mercaptopyruvate + Thioredoxin <=> Hydrogen sulfide + Pyruvate + Thioredoxin disulfide (R03105, EC 2.8.1.2). Catalysed by thiosulfate/3-mercaptopyruvate sulfurtransferase: Sfla_2882, Sfla_3439, Sfla_1514.
  L-Cysteine <=> Mercaptopyruvate. L-Cysteine + 2-Oxoglutarate <=> Mercaptopyruvate + Glutamate (R00896, EC 2.6.1.1). Catalysed by aspartate aminotransferase: Sfla_2542.
  L-Cysteate <=> 3-Sulfopyruvate. L-Cysteate + 2-Oxoglutarate <=> 3-Sulfopyruvate + L-Glutamate (R02433, EC 2.6.1.1). Catalysed by aspartate aminotransferase: Sfla_2542.
  L-Cystine => Thiocysteine. L-Cystine + H2O <=> Pyruvate + Ammonia + Thiocysteine (R02408, EC 4.4.1.1, 4.4.1.13). Catalysed by cystathionine gamma-lyase: Sfla_3140; cysteine-S-conjugate beta-lyase: Sfla_3351, Sfla_5686.
  L-Serine => Dehydroalanine. L-Serine <=> Dehydroalanine + H2O (R00590, EC 4.3.1.17). Catalysed by L-serine dehydratase: Sfla_1870.
  O-Phospho-L-serine <=> 3-Phosphonooxypyruvate. O-Phospho-L-serine + 2-Oxoglutarate <=> 3-Phosphonooxypyruvate + L-Glutamate (R04173, EC 2.6.1.52). Catalysed by phosphoserine aminotransferase: Sfla_2702.
  3-Phosphonooxypyruvate <=> 3-Phospho-D-glycerate. 3-Phospho-D-glycerate + NAD+ <=> 3-Phosphonooxypyruvate + NADH + H+ (R01513, EC 1.1.1.95). Catalysed by D-3-phosphoglycerate dehydrogenase / 2-oxoglutarate reductase: Sfla_1823.
  O-Phospho-L-serine => L-Cysteine. O-Phospho-L-serine + Hydrogen sulfide <=> L-Cysteine + Orthophosphate (R07274, EC 2.5.1.47). Catalysed by cysteine synthase: Sfla_6198, Sfla_5776.
  O-Phospho-L-serine => S-Sulfo-L-cysteine. O-Phospho-L-serine + Thiosulfate <=> S-Sulfo-L-cysteine + Orthophosphate (R12092, EC 2.8.5.1). Catalysed by S-sulfo-L-cysteine synthase (3-phospho-L-serine-dependent): Sfla_0474.
  1-Aminocyclopropane-1-carboxylate => 2-Oxobutanoate. 1-Aminocyclopropane-1-carboxylate + H2O <=> 2-Oxobutanoate + Ammonia (R00997, EC 3.5.99.7). Catalysed by 1-aminocyclopropane-1-carboxylate deaminase: Sfla_2043.
  (2R)-3-Sulfolactate <=> 3-Sulfopyruvate. (2R)-3-Sulfolactate + NAD+ <=> 3-Sulfopyruvate + NADH + H+ (R07136, EC 1.1.1.37). Catalysed by malate dehydrogenase: Sfla_2410.

The pathway described above: Cysteine and methionine metabolism - Streptomyces pratensis
KEGG pathway sfa00270
Class: Metabolism > Amino acid metabolism

## Modules complete in this genome
  Cysteine biosynthesis, serine => cysteine (M00021)
  Methionine degradation (M00035)
  Cysteine biosynthesis, homocysteine + serine => cysteine (M00338)
  Methionine biosynthesis, aspartate => homoserine => methionine (M00017)
